Fatty acids biosynthesis in Pyrococcus abyssi GE5 Orsay

Genome GCF_000195935.2 (Euryarchaeota); 2 of 15 orthologous groups present.

- FabG, 3-oxoacyl-[acyl-carrier-protein] reductase (COG1028; EC 1.1.1.100): PAB_RS01405 (WP_010867386.1, 263 aa), PAB_RS01945 (WP_010867490.1, 259 aa), PAB_RS08965 (WP_010868772.1, 240 aa)
- PaaJ, Acetyl-CoA acetyltransferase (COG0183; EC 2.3.1.9): PAB_RS07360 (WP_010868485.1, 388 aa)
Not found in this genome: AccA (COG0825), AccB (COG0511), AccC (COG0439), AccD (COG0777), FabD (COG0331), FabH (COG0332), FabA (COG0764), FabI (COG0623), FabB (COG0304), FadB (COG1250), CaiD (COG1024), CaiA (COG1960), AcpP (COG0236)
